Organism: Methanolacinia petrolearia DSM 11571, genome GCF_000147875.1 (Euryarchaeota); 9 of 12 orthologous groups of one pathway present.

- ModA, ABC-type molybdate transport system, periplasmic component (COG0725): MPET_RS10565 (WP_225353814.1, 299 aa), MPET_RS12245 (WP_013330349.1, 275 aa), MPET_RS14030 (WP_013330696.1, 274 aa)
- ModB, ABC-type molybdate transport system, permease component (COG4149): MPET_RS10570 (WP_013330021.1, 279 aa)
- MoaA, GTP 3',8-cyclase MoaA (COG2896; EC 4.1.99.22): MPET_RS06495 (WP_013329217.1, 294 aa)
- MoaC, Molybdenum cofactor biosynthesis enzyme MoaC (COG0315; EC 4.6.1.17): MPET_RS04845 (WP_013328894.1, 156 aa)
- MoaE, Molybdopterin synthase catalytic subunit MoaE (COG0314; EC 2.8.1.12): MPET_RS12215 (WP_013330343.1, 245 aa)
- MobA, Molybdopterin-guanine dinucleotide biosynthesis protein A (COG0746; EC 2.7.7.77): MPET_RS09720 (WP_013329852.1, 201 aa)
- MobB, Molybdopterin-guanine dinucleotide biosynthesis adapter protein (COG1763): MPET_RS14910 (WP_013330346.1, 227 aa)
- MoeA, Molybdopterin Mo-transferase (COG0303; EC 2.10.1.1): MPET_RS05975 (WP_225353854.1, 383 aa), MPET_RS08290 (WP_013329568.1, 617 aa), MPET_RS12270 (WP_013330354.1, 620 aa), MPET_RS12275 (WP_013330355.1, 403 aa)
- MoaB, Molybdopterin adenylyltransferase MoaB/MogA (COG0521; EC 2.7.7.75): MPET_RS07170 (WP_013329350.1, 163 aa)
Not found in this genome: ModC (COG4148), MoaD (COG1977), ThiF (COG0476)

Pathway or system: Molybdopterin biosynthesis.
